Type III secretion system in Nonomuraea ATCC 55076

Genome GCF_002057455.1 (Actinomycetota); 1 of 37 orthologous groups present.

- YopM, Type III secretion system effector YopM, contains leucine-rich repeats (COG4886): BKM31_RS01535 (WP_080036424.1, 339 aa), BKM31_RS42490 (WP_080043492.1, 451 aa)
Not found in this genome: FlgN (COG3418), MltE (COG0741), LcrH (COG6021), LcrQ (COG6030), SctA (COG6009), SctB (COG6010), SctD (COG6011), SctE (COG5613), SctF (COG6012), SctG (COG3126), SctI (COG6013), SctJ (COG4669), SctK (COG6014), SctL (COG1317), SctN (COG1157), SctO (COG6015), SctP (COG6016), SctQ (COG1886), SctR (COG4790), SctS (COG4794), SctT (COG4791), SctU (COG4792), SctV (COG4789), SctW (COG6017), SycN (COG6023), TyeA (COG6024), YlqH (COG2257), YopE (COG6025), YopH (COG5599), YopP (COG6026), YopR (COG6028), YopT (COG6029), YscB (COG6020), YscE (COG6019), YscG (COG6018), YscX (COG6022)
